Organism: Roseobacter cerasinus. Proteins placed by automatic annotation (unreviewed entries).

Sub-pathway: (R)-pantoate from 3-methyl-2-oxobutanoate
Step 1 of 2: 3-methyl-2-oxobutanoate hydroxymethyltransferase (EC 2.1.2.11). Genes: panB (So717_12340, A0A640VQV9)
  (6R)-5,10-methylene-5,6,7,8-tetrahydrofolate + 3-methyl-2-oxobutanoate + H2O = 2-dehydropantoate + (6S)-5,6,7,8-tetrahydrofolate [RHEA:11824]
Step 2 of 2: 2-dehydropantoate 2-reductase (EC 1.1.1.169). Genes: So717_14570 (A0A640VQ13), So717_41690 (A0A640W1Q4)
  (R)-pantoate + NADP(+) = 2-dehydropantoate + NADPH + H(+) [RHEA:16233]

Sub-pathway: (R)-pantothenate from (R)-pantoate and beta-alanine
Step 1 of 1: pantoate--beta-alanine ligase (AMP-forming) (EC 6.3.2.1). Genes: panC (So717_12350, A0A640VP78)
  (R)-pantoate + beta-alanine + ATP = (R)-pantothenate + AMP + diphosphate + H(+) [RHEA:10912]

Pathway: (R)-pantothenate biosynthesis (cofactor biosynthesis) in Roseobacter cerasinus.
